A KEGG organism pathway
Organism: Burkholderia glumae BGR1 (Prokaryotes > Bacteria > Betaproteobacteria > Burkholderia)
Projected from a reference pathway through KEGG orthologs, so not all of it need apply to this organism.

## Reactions
  3-Oxo-OPC8-CoA => OPC6-CoA. OPC6-CoA + Acetyl-CoA <=> CoA + 3-Oxo-OPC8-CoA (R07891, EC 2.3.1.16). Catalysed by acetyl-CoA acyltransferase: bglu_1g13730, bglu_1g30700.
  3-Oxo-OPC6-CoA => OPC4-CoA. OPC4-CoA + Acetyl-CoA <=> CoA + 3-Oxo-OPC6-CoA (R07895, EC 2.3.1.16). Catalysed by acetyl-CoA acyltransferase: bglu_1g13730, bglu_1g30700.
  3-Oxo-OPC4-CoA => (+)-7-Isojasmonic acid CoA. (+)-7-Isojasmonic acid CoA + Acetyl-CoA <=> CoA + 3-Oxo-OPC4-CoA (R07899, EC 2.3.1.16). Catalysed by acetyl-CoA acyltransferase: bglu_1g13730, bglu_1g30700.

Name of this pathway: alpha-Linolenic acid metabolism - Burkholderia glumae BGR1
KEGG pathway bgl00592
Class: Metabolism > Lipid metabolism
